AGORA2 Actinomyces ihuae DSM 100538: Purine synthesis
Organism: Actinomyces ihuae DSM 100538
11 reactions and 12 genes.

- N6-(1,2-Dicarboxyethyl)-AMP ⇌ AMP + Fumarate in the cytosol. adenylsuccinate lyase (EC 4.3.2.2), encoded by GCF_001457875__.RAST.CDS.1753.
- (S)-2-[5-Amino-1-(5-phospho-D-ribosyl)imidazole-4-carboxamido]succinate ⇌ 5-Amino-1-(5-Phospho-D-ribosyl)imidazole-4-carboxamide + Fumarate in the cytosol. adenylosuccinate lyase (EC 4.3.2.2), encoded by GCF_001457875__.RAST.CDS.1753.
- 10-Formyltetrahydrofolate + 5-Amino-1-(5-Phospho-D-ribosyl)imidazole-4-carboxamide ⇌ 5-Formamido-1-(5-phospho-D-ribosyl)imidazole-4-carboxamide + 5,6,7,8-Tetrahydrofolate in the cytosol. Phosphoribosylaminoimidazolecarboxamide Formyltransferase (EC 2.1.2.3), encoded by GCF_001457875__.RAST.CDS.222 and GCF_001457875__.RAST.CDS.222.
- H2O + IMP ⇌ 5-Formamido-1-(5-phospho-D-ribosyl)imidazole-4-carboxamide in the cytosol. IMP Cyclohydrolase (EC 2.1.2.3, 3.5.4.10), encoded by GCF_001457875__.RAST.CDS.222 and GCF_001457875__.RAST.CDS.222.
- L-glutamine + H2O + 5-Phospho-alpha-D-ribose 1-diphosphate → L-glutamate + Diphosphate + 5-Phospho-beta-D-ribosylamine in the cytosol. Glutamine Phosphoribosyldiphosphate Amidotransferase (EC 2.4.2.14), encoded by GCF_001457875__.RAST.CDS.1533.
- ATP + Glycine + 5-Phospho-beta-D-ribosylamine → ADP + N1-(5-Phospho-D-ribosyl)glycinamide + H+ + phosphate in the cytosol. phosphoribosylglycinamide synthetase (EC 6.3.4.13), encoded by GCF_001457875__.RAST.CDS.1501.
- ATP + Formate + N1-(5-Phospho-D-ribosyl)glycinamide → ADP + N2-Formyl-N1-(5-phospho-D-ribosyl)glycinamide + H+ + phosphate in the cytosol. GAR transformylase-T (EC 2.1.2.-), encoded by GCF_001457875__.RAST.CDS.761.
- ATP + N2-Formyl-N1-(5-phospho-D-ribosyl)glycinamide + L-glutamine + H2O → ADP + 2-(Formamido)-N1-(5-phospho-D-ribosyl)acetamidine + L-glutamate + H+ + phosphate in the cytosol. Phosphoribosylformylglycinamidine Synthase (EC 6.3.5.3), encoded by GCF_001457875__.RAST.CDS.1498 and GCF_001457875__.RAST.CDS.1497 and GCF_001457875__.RAST.CDS.1499.
- ATP + 2-(Formamido)-N1-(5-phospho-D-ribosyl)acetamidine → ADP + 5-amino-1-(5-phospho-D-ribosyl)imidazole + 2 H+ + phosphate in the cytosol. phosphoribosylaminoimidazole synthase (EC 6.3.3.1), encoded by GCF_001457875__.RAST.CDS.1532.
- 5-amino-1-(5-phospho-D-ribosyl)imidazole + ATP + Bicarbonate → 5-amino-1-(5-phospho-D-ribosyl)imidazole-4-carboxylate + ADP + H+ + phosphate in the cytosol. Phosphoribosylaminoimidazole carboxylase (EC 4.1.1.21), encoded by GCF_001457875__.RAST.CDS.1124 and GCF_001457875__.RAST.CDS.1125.
- 5-amino-1-(5-phospho-D-ribosyl)imidazole-4-carboxylate + L-aspartate + ATP → (S)-2-[5-Amino-1-(5-phospho-D-ribosyl)imidazole-4-carboxamido]succinate + ADP + H+ + phosphate in the cytosol. phosphoribosylaminoimidazolesuccinocarboxamide synthase (EC 6.3.2.6), encoded by GCF_001457875__.RAST.CDS.1500.

Genes: GCF_001457875__.RAST.CDS.1753, GCF_001457875__.RAST.CDS.222, GCF_001457875__.RAST.CDS.1124, GCF_001457875__.RAST.CDS.1125, GCF_001457875__.RAST.CDS.761, GCF_001457875__.RAST.CDS.1533, GCF_001457875__.RAST.CDS.1501, GCF_001457875__.RAST.CDS.1532, GCF_001457875__.RAST.CDS.1500, GCF_001457875__.RAST.CDS.1498, GCF_001457875__.RAST.CDS.1497, GCF_001457875__.RAST.CDS.1499